Organism: Ananas comosus
Source: MapMan bin assignment (PLAZA 5.0)

Isoamylase (1):
Aco001248

Pullulanase (1):
Aco021562

MapMan bin: Carbohydrate metabolism > starch metabolism > degradation > hydrolysis and phosphorolysis > starch-debranching activities
Identifier: 3.2.3.3.2
Parent bin: Carbohydrate metabolism > starch metabolism > degradation > hydrolysis and phosphorolysis
Child terms with annotated genes: Carbohydrate metabolism > starch metabolism > degradation > hydrolysis and phosphorolysis > starch-debranching activities > isoamylase (ISA3) (1); Carbohydrate metabolism > starch metabolism > degradation > hydrolysis and phosphorolysis > starch-debranching activities > pullulanase (PU1) (1)
